Organism: Chenopodium quinoa
Source: MapMan bin assignment (PLAZA 5.0)

Genes assigned to this bin (4):
- LOC110698638 (signal recognition particle 54 kDa protein 2-like)
- LOC110711665 (signal recognition particle 54 kDa protein 2-like)
- LOC110703227 (signal recognition particle 54 kDa protein 2)
- LOC110681757 (signal recognition particle 54 kDa protein 2-like)

MapMan bin: Protein translocation > endoplasmic reticulum > co-translational insertion system > SRP (signal recognition particle) complex > component SRP54
Identifier: 23.3.1.1.5
Parent bin: Protein translocation > endoplasmic reticulum > co-translational insertion system > SRP (signal recognition particle) complex
